Ubiquinone biosynthesis in Pelodiscus sinensis

Class: Cofactor biosynthesis. Proteins placed by automatic annotation (unreviewed entries).

Member: 2-methoxy-6-polyprenyl-1,4-benzoquinol methylase (EC 2.1.1.201). Genes: COQ5 (K7G4R8)
  a 2-methoxy-6-(all-trans-polyprenyl)benzene-1,4-diol + S-adenosyl-L-methionine = a 5-methoxy-2-methyl-3-(all-trans-polyprenyl)benzene-1,4-diol + S-adenosyl-L-homocysteine + H(+) [RHEA:28286]
Member: 3-demethylubiquinol 3-O-methyltransferase (EC 2.1.1.64); polyprenyldihydroxybenzoate methyltransferase (EC 2.1.1.114). Genes: COQ3 (K7F3H9)
  a 3-demethylubiquinol + S-adenosyl-L-methionine = a ubiquinol + S-adenosyl-L-homocysteine + H(+) [RHEA:44380]
  a 3-demethylubiquinone + S-adenosyl-L-methionine = a ubiquinone + S-adenosyl-L-homocysteine [RHEA:81215]
  a 3,4-dihydroxy-5-(all-trans-polyprenyl)benzoate + S-adenosyl-L-methionine = a 4-hydroxy-3-methoxy-5-(all-trans-polyprenyl)benzoate + S-adenosyl-L-homocysteine + H(+) [RHEA:44452]
Member: 4-hydroxybenzoate polyprenyltransferase (EC 2.5.1.39). Genes: ENSPSIG00000006620.1 (K7FGK5)
  all-trans-decaprenyl diphosphate + 4-hydroxybenzoate = 4-hydroxy-3-(all-trans-decaprenyl)benzoate + diphosphate [RHEA:44564]
  menadiol + (2E,6E,10E)-geranylgeranyl diphosphate = menaquinol-4 + diphosphate [RHEA:74083]
Member: 3-demethoxyubiquinol 3-hydroxylase (EC 1.14.99.60). Genes: COQ7 (K7F8Q1)
  a 5-methoxy-2-methyl-3-(all-trans-polyprenyl)benzene-1,4-diol + AH2 + O2 = a 3-demethylubiquinol + A + H2O [RHEA:50908]
Member: 4-hydroxy-3-methoxy-5-polyprenylbenzoate decarboxylase (EC 4.1.1.130). Genes: COQ4 (K7GAN2)
  a 4-hydroxy-3-methoxy-5-(all-trans-polyprenyl)benzoate + H(+) = a 2-methoxy-6-(all-trans-polyprenyl)phenol + CO2 [RHEA:81179]
Member: 2-methoxy-6-polyprenylphenol 4-hydroxylase (EC 1.14.15.46); 4-hydroxy-3-polyprenylbenzoate 5-hydroxylase (EC 1.14.15.45). Genes: COQ6 (K7G9A7)
  a 2-methoxy-6-(all-trans-polyprenyl)phenol + 2 reduced [2Fe-2S]-[ferredoxin] + O2 + 2 H(+) = a 2-methoxy-6-(all-trans-polyprenyl)benzene-1,4-diol + 2 oxidized [2Fe-2S]-[ferredoxin] + H2O [RHEA:81183]
  a 4-hydroxy-3-(all-trans-polyprenyl)benzoate + 2 reduced [2Fe-2S]-[ferredoxin] + O2 + 2 H(+) = a 3,4-dihydroxy-5-(all-trans-polyprenyl)benzoate + 2 oxidized [2Fe-2S]-[ferredoxin] + H2O [RHEA:81195]
Other members. Genes: ENSPSIG00000006386.1 (K7FG75), ENSPSIG00000017270.1 (K7GGR2), ENSPSIG00000017351.1 (K7GGY6)
